Regulon: ORGLA04G0177200 targets (part 8 of 15)
Species: Oryza glaberrima
Database: PlantRegMap

Genes with the motif in their promoter, continued:
ORGLA03G0155500, ORGLA03G0155600, ORGLA03G0155700, ORGLA03G0155900, ORGLA03G0156200, ORGLA03G0156500, ORGLA03G0156900, ORGLA03G0157000, ORGLA03G0157100, ORGLA03G0157200, ORGLA03G0157400, ORGLA03G0157500, ORGLA03G0157900, ORGLA03G0158000, ORGLA03G0158200, ORGLA03G0158300, ORGLA03G0158600, ORGLA03G0159000, ORGLA03G0159100, ORGLA03G0159200, ORGLA03G0159300, ORGLA03G0159600, ORGLA03G0159700, ORGLA03G0159800, ORGLA03G0159900,
ORGLA03G0160100, ORGLA03G0160500, ORGLA03G0160600, ORGLA03G0160700, ORGLA03G0160800, ORGLA03G0161000, ORGLA03G0161100, ORGLA03G0161200, ORGLA03G0161300, ORGLA03G0161700, ORGLA03G0161800, ORGLA03G0162000, ORGLA03G0162100, ORGLA03G0162200, ORGLA03G0162300, ORGLA03G0162500, ORGLA03G0162600, ORGLA03G0162700, ORGLA03G0162800, ORGLA03G0162900, ORGLA03G0163000, ORGLA03G0163100, ORGLA03G0163200, ORGLA03G0163300, ORGLA03G0163400,
ORGLA03G0163500, ORGLA03G0163700, ORGLA03G0163800, ORGLA03G0163900, ORGLA03G0164000, ORGLA03G0164200, ORGLA03G0165000, ORGLA03G0165200, ORGLA03G0165300, ORGLA03G0165400, ORGLA03G0165500, ORGLA03G0165600, ORGLA03G0165700, ORGLA03G0165800, ORGLA03G0165900, ORGLA03G0166100, ORGLA03G0166400, ORGLA03G0166500, ORGLA03G0166600, ORGLA03G0166900, ORGLA03G0167000, ORGLA03G0167100, ORGLA03G0167200, ORGLA03G0167400, ORGLA03G0167500,
ORGLA03G0167600, ORGLA03G0167900, ORGLA03G0168000, ORGLA03G0168100, ORGLA03G0168300, ORGLA03G0168400, ORGLA03G0168600, ORGLA03G0169000, ORGLA03G0169100, ORGLA03G0169200, ORGLA03G0169400, ORGLA03G0169500, ORGLA03G0169600, ORGLA03G0169900, ORGLA03G0170000, ORGLA03G0170100, ORGLA03G0170200, ORGLA03G0170300, ORGLA03G0170400, ORGLA03G0170500, ORGLA03G0170600, ORGLA03G0170700, ORGLA03G0170800, ORGLA03G0171000, ORGLA03G0171100,
ORGLA03G0171300, ORGLA03G0171400, ORGLA03G0171500, ORGLA03G0171600, ORGLA03G0171700, ORGLA03G0172400, ORGLA03G0172500, ORGLA03G0172600, ORGLA03G0172700, ORGLA03G0172800, ORGLA03G0172900, ORGLA03G0173000, ORGLA03G0173100, ORGLA03G0173400, ORGLA03G0174000, ORGLA03G0174200, ORGLA03G0174400, ORGLA03G0174500, ORGLA03G0174600, ORGLA03G0174700, ORGLA03G0174800, ORGLA03G0175000, ORGLA03G0175200, ORGLA03G0175600, ORGLA03G0176000,
ORGLA03G0176300, ORGLA03G0176500, ORGLA03G0176600, ORGLA03G0176700, ORGLA03G0176900, ORGLA03G0177200, ORGLA03G0177300, ORGLA03G0177400, ORGLA03G0177500, ORGLA03G0177800, ORGLA03G0177900, ORGLA03G0178300, ORGLA03G0178500, ORGLA03G0178700, ORGLA03G0178800, ORGLA03G0179000, ORGLA03G0179400, ORGLA03G0179500, ORGLA03G0180000, ORGLA03G0180100, ORGLA03G0180200, ORGLA03G0180600, ORGLA03G0180800, ORGLA03G0180900, ORGLA03G0181100,
ORGLA03G0181300, ORGLA03G0181400, ORGLA03G0181500, ORGLA03G0181600, ORGLA03G0181700, ORGLA03G0182200, ORGLA03G0182300, ORGLA03G0182600, ORGLA03G0183000, ORGLA03G0183200, ORGLA03G0183300, ORGLA03G0183400, ORGLA03G0183500, ORGLA03G0183800, ORGLA03G0183900, ORGLA03G0184800, ORGLA03G0184900, ORGLA03G0185000, ORGLA03G0185100, ORGLA03G0185200, ORGLA03G0185400, ORGLA03G0186100, ORGLA03G0186200, ORGLA03G0186500, ORGLA03G0186600,
ORGLA03G0186700, ORGLA03G0186800, ORGLA03G0186900, ORGLA03G0187000, ORGLA03G0187300, ORGLA03G0187400, ORGLA03G0187600, ORGLA03G0188200, ORGLA03G0188400, ORGLA03G0188500, ORGLA03G0188600, ORGLA03G0189300, ORGLA03G0189800, ORGLA03G0189900, ORGLA03G0190000, ORGLA03G0190600, ORGLA03G0190700, ORGLA03G0190800, ORGLA03G0190900, ORGLA03G0191000, ORGLA03G0191100, ORGLA03G0191300, ORGLA03G0191500, ORGLA03G0191600, ORGLA03G0191700,
ORGLA03G0191800, ORGLA03G0192200, ORGLA03G0192400, ORGLA03G0192700, ORGLA03G0193200, ORGLA03G0193400, ORGLA03G0193500, ORGLA03G0193600, ORGLA03G0193700, ORGLA03G0193800, ORGLA03G0194100, ORGLA03G0194200, ORGLA03G0194500, ORGLA03G0194600, ORGLA03G0194800, ORGLA03G0194900, ORGLA03G0195000, ORGLA03G0195500, ORGLA03G0196100, ORGLA03G0196200, ORGLA03G0196600, ORGLA03G0196800, ORGLA03G0196900, ORGLA03G0197100, ORGLA03G0197200,
ORGLA03G0197300, ORGLA03G0197600, ORGLA03G0197700, ORGLA03G0197800, ORGLA03G0197900, ORGLA03G0198000, ORGLA03G0198100, ORGLA03G0198300, ORGLA03G0198800, ORGLA03G0198900, ORGLA03G0199000, ORGLA03G0199200, ORGLA03G0199500, ORGLA03G0199600, ORGLA03G0199700, ORGLA03G0199800, ORGLA03G0199900, ORGLA03G0200400, ORGLA03G0200800, ORGLA03G0200900, ORGLA03G0201000, ORGLA03G0201100, ORGLA03G0201300, ORGLA03G0201400, ORGLA03G0201500,
ORGLA03G0201600, ORGLA03G0201700, ORGLA03G0201800, ORGLA03G0201900, ORGLA03G0202000, ORGLA03G0202100, ORGLA03G0202200, ORGLA03G0202300, ORGLA03G0202400, ORGLA03G0202500, ORGLA03G0202600, ORGLA03G0203500, ORGLA03G0203800, ORGLA03G0203900, ORGLA03G0204100, ORGLA03G0204300, ORGLA03G0205200, ORGLA03G0205300, ORGLA03G0205400, ORGLA03G0206000, ORGLA03G0206200, ORGLA03G0206800, ORGLA03G0206900, ORGLA03G0207200, ORGLA03G0207300,
ORGLA03G0207400, ORGLA03G0207600, ORGLA03G0207700, ORGLA03G0207800, ORGLA03G0207900, ORGLA03G0208500, ORGLA03G0208600, ORGLA03G0208800, ORGLA03G0209000, ORGLA03G0209100, ORGLA03G0209200, ORGLA03G0209500, ORGLA03G0209700, ORGLA03G0209800, ORGLA03G0209900, ORGLA03G0210500, ORGLA03G0210700, ORGLA03G0210800, ORGLA03G0210900, ORGLA03G0211000, ORGLA03G0211100, ORGLA03G0211500, ORGLA03G0211700, ORGLA03G0211800, ORGLA03G0211900,
ORGLA03G0212000, ORGLA03G0212300, ORGLA03G0212500, ORGLA03G0212600, ORGLA03G0212700, ORGLA03G0212800, ORGLA03G0212900, ORGLA03G0213100, ORGLA03G0213200, ORGLA03G0213400, ORGLA03G0213500, ORGLA03G0213600, ORGLA03G0213700, ORGLA03G0214100, ORGLA03G0214500, ORGLA03G0214600, ORGLA03G0214900, ORGLA03G0215000, ORGLA03G0215100, ORGLA03G0215200, ORGLA03G0215600, ORGLA03G0215900, ORGLA03G0216100, ORGLA03G0216200, ORGLA03G0216800,
ORGLA03G0217000, ORGLA03G0217300, ORGLA03G0217400, ORGLA03G0217600, ORGLA03G0217700, ORGLA03G0217800, ORGLA03G0217900, ORGLA03G0218000, ORGLA03G0218100, ORGLA03G0218200, ORGLA03G0218500, ORGLA03G0218600, ORGLA03G0219000, ORGLA03G0219200, ORGLA03G0219700, ORGLA03G0220000, ORGLA03G0220100, ORGLA03G0220200, ORGLA03G0220500, ORGLA03G0220700, ORGLA03G0220800, ORGLA03G0220900, ORGLA03G0221100, ORGLA03G0221400, ORGLA03G0221600,
ORGLA03G0221900, ORGLA03G0222300, ORGLA03G0222700, ORGLA03G0223200, ORGLA03G0223300, ORGLA03G0223400, ORGLA03G0223500, ORGLA03G0223700, ORGLA03G0223800, ORGLA03G0224100, ORGLA03G0224400, ORGLA03G0224600, ORGLA03G0224700, ORGLA03G0224800, ORGLA03G0224900, ORGLA03G0225100, ORGLA03G0225500, ORGLA03G0225600, ORGLA03G0225700, ORGLA03G0226000, ORGLA03G0226300, ORGLA03G0226600, ORGLA03G0227000, ORGLA03G0227100, ORGLA03G0227200,
ORGLA03G0227400, ORGLA03G0227600, ORGLA03G0227800, ORGLA03G0227900, ORGLA03G0228000, ORGLA03G0228200, ORGLA03G0228300, ORGLA03G0228400, ORGLA03G0228600, ORGLA03G0228700, ORGLA03G0228800, ORGLA03G0228900, ORGLA03G0229100, ORGLA03G0229200, ORGLA03G0229400, ORGLA03G0229500, ORGLA03G0230100, ORGLA03G0230200, ORGLA03G0230300, ORGLA03G0230600, ORGLA03G0231000, ORGLA03G0231200, ORGLA03G0231500, ORGLA03G0231800, ORGLA03G0232100,
ORGLA03G0232200, ORGLA03G0232300, ORGLA03G0232700, ORGLA03G0233500, ORGLA03G0233700, ORGLA03G0233900, ORGLA03G0234000, ORGLA03G0234200, ORGLA03G0234300, ORGLA03G0234600, ORGLA03G0235200, ORGLA03G0235300, ORGLA03G0235500, ORGLA03G0235700, ORGLA03G0235900, ORGLA03G0236000, ORGLA03G0236100, ORGLA03G0236300, ORGLA03G0236500, ORGLA03G0236700, ORGLA03G0236900, ORGLA03G0237000, ORGLA03G0237400, ORGLA03G0237800, ORGLA03G0237900,
ORGLA03G0238000, ORGLA03G0238200, ORGLA03G0238400, ORGLA03G0238500, ORGLA03G0239200, ORGLA03G0239400, ORGLA03G0239600, ORGLA03G0239700, ORGLA03G0239800, ORGLA03G0239900, ORGLA03G0240100, ORGLA03G0240200, ORGLA03G0240500, ORGLA03G0240600, ORGLA03G0240800, ORGLA03G0240900, ORGLA03G0241000, ORGLA03G0241600, ORGLA03G0241700, ORGLA03G0241800, ORGLA03G0242300, ORGLA03G0242700, ORGLA03G0243000, ORGLA03G0243800, ORGLA03G0244200,
ORGLA03G0244400, ORGLA03G0244600, ORGLA03G0245200, ORGLA03G0245400, ORGLA03G0245500, ORGLA03G0245700, ORGLA03G0246000, ORGLA03G0246100, ORGLA03G0246500, ORGLA03G0246700, ORGLA03G0247100, ORGLA03G0247200, ORGLA03G0247300, ORGLA03G0247500, ORGLA03G0247900, ORGLA03G0248000, ORGLA03G0248100, ORGLA03G0248200, ORGLA03G0248600, ORGLA03G0249100, ORGLA03G0249200, ORGLA03G0249400, ORGLA03G0249500, ORGLA03G0249700, ORGLA03G0250000,
ORGLA03G0250100, ORGLA03G0250200, ORGLA03G0250400, ORGLA03G0250600, ORGLA03G0250700, ORGLA03G0251000, ORGLA03G0251700, ORGLA03G0251800, ORGLA03G0252000, ORGLA03G0252400, ORGLA03G0252500, ORGLA03G0252800, ORGLA03G0253100, ORGLA03G0253300, ORGLA03G0253600, ORGLA03G0253700, ORGLA03G0253800, ORGLA03G0254000, ORGLA03G0254300, ORGLA03G0254500, ORGLA03G0254600, ORGLA03G0255000, ORGLA03G0255400, ORGLA03G0255800, ORGLA03G0255900,
ORGLA03G0256600, ORGLA03G0256700, ORGLA03G0256900, ORGLA03G0257200, ORGLA03G0257400, ORGLA03G0258100, ORGLA03G0258200, ORGLA03G0258300, ORGLA03G0258400, ORGLA03G0258500, ORGLA03G0258600, ORGLA03G0258700, ORGLA03G0259000, ORGLA03G0259100, ORGLA03G0259500, ORGLA03G0259600, ORGLA03G0259700, ORGLA03G0259800, ORGLA03G0260200, ORGLA03G0260300, ORGLA03G0260400, ORGLA03G0260800, ORGLA03G0261000, ORGLA03G0261100, ORGLA03G0261200,
ORGLA03G0261300, ORGLA03G0261400, ORGLA03G0261500, ORGLA03G0261600, ORGLA03G0261700, ORGLA03G0261800, ORGLA03G0262400, ORGLA03G0262800, ORGLA03G0262900, ORGLA03G0263100, ORGLA03G0263200, ORGLA03G0263400, ORGLA03G0263500, ORGLA03G0264000, ORGLA03G0264100, ORGLA03G0264200, ORGLA03G0264400, ORGLA03G0264500, ORGLA03G0264800, ORGLA03G0265000, ORGLA03G0265200, ORGLA03G0265300, ORGLA03G0265500, ORGLA03G0265700, ORGLA03G0265800,
ORGLA03G0265900, ORGLA03G0266000, ORGLA03G0266200, ORGLA03G0266600, ORGLA03G0266700, ORGLA03G0266800, ORGLA03G0267400, ORGLA03G0267600, ORGLA03G0267700, ORGLA03G0267800, ORGLA03G0267900, ORGLA03G0268000, ORGLA03G0268100, ORGLA03G0268200, ORGLA03G0268300, ORGLA03G0268400, ORGLA03G0268500, ORGLA03G0268600, ORGLA03G0268700, ORGLA03G0268900, ORGLA03G0269100, ORGLA03G0269200, ORGLA03G0269500, ORGLA03G0269700, ORGLA03G0269800,
ORGLA03G0270000, ORGLA03G0270100, ORGLA03G0270300, ORGLA03G0270700, ORGLA03G0270900, ORGLA03G0271100, ORGLA03G0271400, ORGLA03G0271800, ORGLA03G0272100, ORGLA03G0272200, ORGLA03G0272300, ORGLA03G0272600, ORGLA03G0272800, ORGLA03G0272900, ORGLA03G0273700, ORGLA03G0274100, ORGLA03G0274200, ORGLA03G0274300, ORGLA03G0274400, ORGLA03G0274500, ORGLA03G0274600, ORGLA03G0274700, ORGLA03G0274800, ORGLA03G0274900, ORGLA03G0275100,
ORGLA03G0275200, ORGLA03G0275400, ORGLA03G0275600, ORGLA03G0275700, ORGLA03G0275800, ORGLA03G0276100, ORGLA03G0276200, ORGLA03G0276300, ORGLA03G0276600, ORGLA03G0276900, ORGLA03G0277000, ORGLA03G0277100, ORGLA03G0277200, ORGLA03G0277400, ORGLA03G0277700, ORGLA03G0277800, ORGLA03G0278000, ORGLA03G0278300, ORGLA03G0278400, ORGLA03G0279100, ORGLA03G0279200, ORGLA03G0279300, ORGLA03G0279500, ORGLA03G0279800, ORGLA03G0279900,
ORGLA03G0280000, ORGLA03G0280200, ORGLA03G0280300, ORGLA03G0280400, ORGLA03G0281000, ORGLA03G0281200, ORGLA03G0281300, ORGLA03G0281800, ORGLA03G0281900, ORGLA03G0282100, ORGLA03G0282200, ORGLA03G0282400, ORGLA03G0282800, ORGLA03G0282900, ORGLA03G0283100, ORGLA03G0283300, ORGLA03G0283500, ORGLA03G0283700, ORGLA03G0283800, ORGLA03G0283900, ORGLA03G0284400, ORGLA03G0284600, ORGLA03G0284900, ORGLA03G0285000, ORGLA03G0285100,
ORGLA03G0285400, ORGLA03G0285700, ORGLA03G0285800, ORGLA03G0286000, ORGLA03G0286200, ORGLA03G0286300, ORGLA03G0286400, ORGLA03G0286800, ORGLA03G0287300, ORGLA03G0287400, ORGLA03G0287600, ORGLA03G0287700, ORGLA03G0287900, ORGLA03G0288000, ORGLA03G0288100, ORGLA03G0288200, ORGLA03G0288400, ORGLA03G0288500, ORGLA03G0288800, ORGLA03G0289000, ORGLA03G0289100, ORGLA03G0289300, ORGLA03G0289500, ORGLA03G0289600, ORGLA03G0289800,
ORGLA03G0289900, ORGLA03G0290200, ORGLA03G0290300, ORGLA03G0290400, ORGLA03G0290500, ORGLA03G0290600, ORGLA03G0290700, ORGLA03G0290800, ORGLA03G0291000, ORGLA03G0291300, ORGLA03G0291600, ORGLA03G0291700, ORGLA03G0291800, ORGLA03G0292100, ORGLA03G0292200, ORGLA03G0292300, ORGLA03G0292500, ORGLA03G0293000, ORGLA03G0293100, ORGLA03G0293300, ORGLA03G0293400, ORGLA03G0293500, ORGLA03G0293600, ORGLA03G0293700, ORGLA03G0293900,
ORGLA03G0294200, ORGLA03G0294300, ORGLA03G0294600, ORGLA03G0294800, ORGLA03G0295100, ORGLA03G0295300, ORGLA03G0295400, ORGLA03G0295700, ORGLA03G0295900, ORGLA03G0296000, ORGLA03G0296200, ORGLA03G0296700, ORGLA03G0296800, ORGLA03G0296900, ORGLA03G0297000, ORGLA03G0297100, ORGLA03G0297200, ORGLA03G0297400, ORGLA03G0297700, ORGLA03G0298200, ORGLA03G0298300, ORGLA03G0298500, ORGLA03G0298700, ORGLA03G0299100, ORGLA03G0299300,
ORGLA03G0299600, ORGLA03G0299700, ORGLA03G0299800, ORGLA03G0300000, ORGLA03G0300200, ORGLA03G0300300, ORGLA03G0300600, ORGLA03G0301200, ORGLA03G0301300, ORGLA03G0301400, ORGLA03G0301500, ORGLA03G0301600, ORGLA03G0301700, ORGLA03G0301800, ORGLA03G0301900, ORGLA03G0302000, ORGLA03G0302100, ORGLA03G0302200, ORGLA03G0302400, ORGLA03G0302700, ORGLA03G0302900, ORGLA03G0303000, ORGLA03G0303300, ORGLA03G0303400, ORGLA03G0303500,
ORGLA03G0303600, ORGLA03G0303800, ORGLA03G0304300, ORGLA03G0304400, ORGLA03G0304600, ORGLA03G0304700, ORGLA03G0304900, ORGLA03G0305000, ORGLA03G0305100, ORGLA03G0305300, ORGLA03G0305400, ORGLA03G0305600, ORGLA03G0305700, ORGLA03G0305800, ORGLA03G0305900, ORGLA03G0306000, ORGLA03G0306200, ORGLA03G0306400, ORGLA03G0306500, ORGLA03G0306600, ORGLA03G0306800, ORGLA03G0306900, ORGLA03G0307000, ORGLA03G0307100, ORGLA03G0307500,
ORGLA03G0307600, ORGLA03G0307700, ORGLA03G0307800, ORGLA03G0308000, ORGLA03G0308100, ORGLA03G0308200, ORGLA03G0308400, ORGLA03G0308500, ORGLA03G0308600, ORGLA03G0308700, ORGLA03G0308800, ORGLA03G0308900, ORGLA03G0309200, ORGLA03G0309300, ORGLA03G0309500, ORGLA03G0309700, ORGLA03G0309900, ORGLA03G0310000, ORGLA03G0310100, ORGLA03G0310200, ORGLA03G0310500, ORGLA03G0310600, ORGLA03G0310700, ORGLA03G0310900, ORGLA03G0311000,
ORGLA03G0311200, ORGLA03G0311700, ORGLA03G0312000, ORGLA03G0312100, ORGLA03G0312200, ORGLA03G0312300, ORGLA03G0312400, ORGLA03G0312500, ORGLA03G0312600, ORGLA03G0312700, ORGLA03G0312900, ORGLA03G0313000, ORGLA03G0313100, ORGLA03G0313200, ORGLA03G0313300, ORGLA03G0313500, ORGLA03G0313600, ORGLA03G0313700, ORGLA03G0313900, ORGLA03G0314200, ORGLA03G0314300, ORGLA03G0314400, ORGLA03G0314700, ORGLA03G0314900, ORGLA03G0315000,
ORGLA03G0315200, ORGLA03G0315700, ORGLA03G0315800, ORGLA03G0316000, ORGLA03G0316200, ORGLA03G0316400, ORGLA03G0316500, ORGLA03G0316600, ORGLA03G0316700, ORGLA03G0316800, ORGLA03G0316900, ORGLA03G0317100, ORGLA03G0317300, ORGLA03G0317400, ORGLA03G0317600, ORGLA03G0318300, ORGLA03G0318500, ORGLA03G0318600, ORGLA03G0318700, ORGLA03G0318800, ORGLA03G0319000, ORGLA03G0319200, ORGLA03G0319300, ORGLA03G0319400, ORGLA03G0319500,
ORGLA03G0319900, ORGLA03G0320000, ORGLA03G0320100, ORGLA03G0320300, ORGLA03G0320400, ORGLA03G0320500, ORGLA03G0320600, ORGLA03G0320700, ORGLA03G0320900, ORGLA03G0321000, ORGLA03G0321200, ORGLA03G0321300, ORGLA03G0321500, ORGLA03G0321600, ORGLA03G0321700, ORGLA03G0321800, ORGLA03G0322000, ORGLA03G0322100, ORGLA03G0322300, ORGLA03G0322400, ORGLA03G0322500, ORGLA03G0322800, ORGLA03G0323000, ORGLA03G0323500, ORGLA03G0323600,
ORGLA03G0323700, ORGLA03G0324100, ORGLA03G0324200, ORGLA03G0324400, ORGLA03G0324500, ORGLA03G0324600, ORGLA03G0324900, ORGLA03G0325000, ORGLA03G0325100, ORGLA03G0325200, ORGLA03G0325400, ORGLA03G0325500, ORGLA03G0325600, ORGLA03G0325800, ORGLA03G0325900, ORGLA03G0326400, ORGLA03G0326600, ORGLA03G0326700, ORGLA03G0326900, ORGLA03G0327400, ORGLA03G0327500, ORGLA03G0327600, ORGLA03G0327800, ORGLA03G0327900, ORGLA03G0328000,
ORGLA03G0328100, ORGLA03G0328200, ORGLA03G0328300, ORGLA03G0328400, ORGLA03G0328600, ORGLA03G0328700, ORGLA03G0328800, ORGLA03G0329100, ORGLA03G0329200, ORGLA03G0329300, ORGLA03G0329500, ORGLA03G0329700, ORGLA03G0329900, ORGLA03G0330000, ORGLA03G0330100, ORGLA03G0330300, ORGLA03G0330700, ORGLA03G0330900, ORGLA03G0331100, ORGLA03G0331200, ORGLA03G0331400, ORGLA03G0331500, ORGLA03G0331700, ORGLA03G0332000, ORGLA03G0332100,
ORGLA03G0332200, ORGLA03G0332400, ORGLA03G0332500, ORGLA03G0332600, ORGLA03G0333200, ORGLA03G0333500, ORGLA03G0333600, ORGLA03G0333700, ORGLA03G0333800, ORGLA03G0334100, ORGLA03G0334300, ORGLA03G0334400, ORGLA03G0334500, ORGLA03G0334600, ORGLA03G0334800, ORGLA03G0335000, ORGLA03G0335100, ORGLA03G0335200, ORGLA03G0335700, ORGLA03G0335800, ORGLA03G0335900, ORGLA03G0336200, ORGLA03G0336300, ORGLA03G0336400, ORGLA03G0336500,
ORGLA03G0336600, ORGLA03G0336700, ORGLA03G0337100, ORGLA03G0337200, ORGLA03G0337300, ORGLA03G0337500, ORGLA03G0337900, ORGLA03G0338100, ORGLA03G0338200, ORGLA03G0338400, ORGLA03G0338500, ORGLA03G0338800, ORGLA03G0338900, ORGLA03G0339000, ORGLA03G0339100, ORGLA03G0339200, ORGLA03G0339300, ORGLA03G0339500, ORGLA03G0339600, ORGLA03G0339700, ORGLA03G0339800, ORGLA03G0340000, ORGLA03G0340100, ORGLA03G0340300, ORGLA03G0340600,
ORGLA03G0340800, ORGLA03G0340900, ORGLA03G0341000, ORGLA03G0341300, ORGLA03G0341400, ORGLA03G0341600, ORGLA03G0342000, ORGLA03G0342300, ORGLA03G0342400, ORGLA03G0342500, ORGLA03G0342600, ORGLA03G0342900, ORGLA03G0343000, ORGLA03G0343100, ORGLA03G0343200, ORGLA03G0343400, ORGLA03G0343500, ORGLA03G0343600, ORGLA03G0343700, ORGLA03G0343800, ORGLA03G0343900, ORGLA03G0344100, ORGLA03G0344200, ORGLA03G0344500, ORGLA03G0344700,
ORGLA03G0344800, ORGLA03G0345000, ORGLA03G0345100, ORGLA03G0345200, ORGLA03G0345300, ORGLA03G0345400, ORGLA03G0345700, ORGLA03G0345900, ORGLA03G0346000, ORGLA03G0346100, ORGLA03G0346400, ORGLA03G0346500, ORGLA03G0346600, ORGLA03G0346800, ORGLA03G0346900, ORGLA03G0347000, ORGLA03G0347600, ORGLA03G0347700, ORGLA03G0347900, ORGLA03G0348000, ORGLA03G0348200, ORGLA03G0348300, ORGLA03G0348400, ORGLA03G0348500, ORGLA03G0348800,
ORGLA03G0348900, ORGLA03G0349000, ORGLA03G0349100, ORGLA03G0349200, ORGLA03G0349300, ORGLA03G0349400, ORGLA03G0349500, ORGLA03G0349600, ORGLA03G0349700, ORGLA03G0349800, ORGLA03G0349900, ORGLA03G0350200, ORGLA03G0350300, ORGLA03G0350400, ORGLA03G0350500, ORGLA03G0350700, ORGLA03G0350800, ORGLA03G0350900, ORGLA03G0351000, ORGLA03G0351100, ORGLA03G0351200, ORGLA03G0351300, ORGLA03G0351500, ORGLA03G0351700, ORGLA03G0351800,
ORGLA03G0351900, ORGLA03G0352000, ORGLA03G0352100, ORGLA03G0352400, ORGLA03G0352500, ORGLA03G0352600, ORGLA03G0352700, ORGLA03G0352800, ORGLA03G0353300, ORGLA03G0353400, ORGLA03G0353500, ORGLA03G0353800, ORGLA03G0353900, ORGLA03G0354000, ORGLA03G0354300, ORGLA03G0354400, ORGLA03G0354500, ORGLA03G0355000, ORGLA03G0355200, ORGLA03G0355300, ORGLA03G0355500, ORGLA03G0355600, ORGLA03G0355700, ORGLA03G0355800, ORGLA03G0356000,
ORGLA03G0356200, ORGLA03G0356300, ORGLA03G0356400, ORGLA03G0356500, ORGLA03G0356700, ORGLA03G0356800, ORGLA03G0356900, ORGLA03G0357000, ORGLA03G0357200, ORGLA03G0357300, ORGLA03G0357700, ORGLA03G0357800, ORGLA03G0357900, ORGLA03G0358000, ORGLA03G0358100, ORGLA03G0358400, ORGLA03G0358500, ORGLA03G0358700, ORGLA03G0358800, ORGLA03G0359000, ORGLA03G0359300, ORGLA03G0359400, ORGLA03G0359500, ORGLA03G0359600, ORGLA03G0359700,
ORGLA03G0359800, ORGLA03G0359900, ORGLA03G0360000, ORGLA03G0360100, ORGLA03G0360200, ORGLA03G0360300, ORGLA03G0360400, ORGLA03G0360500, ORGLA03G0360600, ORGLA03G0360800, ORGLA03G0360900, ORGLA03G0361000, ORGLA03G0361200, ORGLA03G0361300, ORGLA03G0361400, ORGLA03G0361500, ORGLA03G0361600, ORGLA03G0361700, ORGLA03G0361800, ORGLA03G0362000, ORGLA03G0362100, ORGLA03G0362300, ORGLA03G0362500, ORGLA03G0362900, ORGLA03G0363000,
ORGLA03G0363100, ORGLA03G0363200, ORGLA03G0363300, ORGLA03G0363400, ORGLA03G0363700, ORGLA03G0363800, ORGLA03G0364300, ORGLA03G0364500, ORGLA03G0364700, ORGLA03G0364800, ORGLA03G0364900, ORGLA03G0365200, ORGLA03G0365300, ORGLA03G0365400, ORGLA03G0365600, ORGLA03G0365700, ORGLA03G0365800, ORGLA03G0365900, ORGLA03G0366000, ORGLA03G0366100, ORGLA03G0366300, ORGLA03G0366400, ORGLA03G0366700, ORGLA03G0367000, ORGLA03G0367100,
ORGLA03G0367200, ORGLA03G0367300, ORGLA03G0367400, ORGLA03G0367700, ORGLA03G0367800, ORGLA03G0368100, ORGLA03G0368400, ORGLA03G0368600, ORGLA03G0368700, ORGLA03G0368900, ORGLA03G0369200, ORGLA03G0369500, ORGLA03G0369700, ORGLA03G0370000, ORGLA03G0370200, ORGLA03G0370300, ORGLA03G0370400, ORGLA03G0370800, ORGLA03G0370900, ORGLA03G0371100, ORGLA03G0371200, ORGLA03G0371300, ORGLA03G0371600, ORGLA03G0371800, ORGLA03G0371900,
ORGLA03G0372200, ORGLA03G0372300, ORGLA03G0372400, ORGLA03G0372700, ORGLA03G0372800, ORGLA03G0373400, ORGLA03G0373600, ORGLA03G0373800, ORGLA03G0374000, ORGLA03G0374100, ORGLA03G0374300, ORGLA03G0374400, ORGLA03G0374600, ORGLA03G0374700, ORGLA03G0374900, ORGLA03G0375100, ORGLA03G0375200, ORGLA03G0375300, ORGLA03G0375400, ORGLA03G0375500, ORGLA03G0376100, ORGLA03G0376200, ORGLA03G0376300, ORGLA03G0376400, ORGLA03G0376600,
ORGLA03G0376800, ORGLA03G0376900, ORGLA03G0377600, ORGLA03G0377700, ORGLA03G0377800, ORGLA03G0378200, ORGLA03G0378500, ORGLA03G0378700, ORGLA03G0379000, ORGLA03G0379100, ORGLA03G0379500, ORGLA03G0379600, ORGLA03G0379700, ORGLA03G0379800, ORGLA03G0379900, ORGLA03G0380000, ORGLA03G0380100, ORGLA03G0380200, ORGLA03G0380300, ORGLA03G0380500, ORGLA03G0380600, ORGLA03G0380900, ORGLA03G0381000, ORGLA03G0381100, ORGLA03G0381200,
ORGLA03G0381300, ORGLA03G0381600, ORGLA03G0381700, ORGLA03G0382200, ORGLA03G0382400, ORGLA03G0382500, ORGLA03G0382600, ORGLA03G0382700, ORGLA03G0382800, ORGLA03G0382900, ORGLA03G0383000, ORGLA03G0383100, ORGLA03G0383300, ORGLA03G0383600, ORGLA03G0384100, ORGLA03G0384600, ORGLA03G0384800, ORGLA03G0384900, ORGLA03G0385000, ORGLA03G0385100, ORGLA03G0385300, ORGLA03G0385500, ORGLA03G0385600, ORGLA03G0386000, ORGLA03G0386100,
ORGLA03G0386200, ORGLA03G0386400, ORGLA03G0386500, ORGLA03G0386600, ORGLA03G0386700, ORGLA03G0386800, ORGLA03G0386900, ORGLA03G0387100, ORGLA03G0387200, ORGLA03G0387300, ORGLA03G0387600, ORGLA03G0387700, ORGLA03G0388100, ORGLA03G0388200, ORGLA03G0388300, ORGLA03G0389100, ORGLA03G0389300, ORGLA03G0389400, ORGLA03G0389500, ORGLA03G0389800, ORGLA03G0390000, ORGLA03G0390100, ORGLA03G0390200, ORGLA03G0390400, ORGLA03G0390500,
ORGLA03G0390600, ORGLA03G0390700, ORGLA03G0391100, ORGLA03G0391400, ORGLA03G0391500, ORGLA03G0391900, ORGLA03G0392000, ORGLA03G0392100, ORGLA03G0392500, ORGLA03G0392900, ORGLA03G0393400, ORGLA03G0393500, ORGLA03G0393600, ORGLA03G0393700, ORGLA03G0393900, ORGLA03G0401000, ORGLA03G0401100, ORGLA03G0401200, ORGLA03G0401400, ORGLA03G0401500, ORGLA03G0401700, ORGLA03G0402000, ORGLA03G0402300, ORGLA03G0402500, ORGLA03G0402900,
ORGLA03G0403400, ORGLA03G0403500, ORGLA03G0403600, ORGLA03G0403700, ORGLA03G0403800, ORGLA03G0403900, ORGLA03G0404100, ORGLA03G0404400, ORGLA03G0404700, ORGLA03G0404800, ORGLA03G0404900, ORGLA03G0405000, ORGLA03G0405300, ORGLA03G0405400, ORGLA03G0405600, ORGLA03G0405700, ORGLA03G0405800, ORGLA03G0405900, ORGLA03G0406100, ORGLA03G0406400, ORGLA03G0407300, ORGLA03G0407400, ORGLA03G0407500, ORGLA03G0407700, ORGLA03G0407900,
ORGLA03G0408000, ORGLA03G0408200, ORGLA03G0408300, ORGLA03G0408500, ORGLA03G0408600, ORGLA03G0408900, ORGLA03G0409000, ORGLA03G0409300, ORGLA03G0409500, ORGLA03G0409800, ORGLA03G0410000, ORGLA03G0410200, ORGLA03G0410400, ORGLA03G0410600, ORGLA03G0410700, ORGLA03G0410900, ORGLA03G0411200, ORGLA03G0411400, ORGLA03G0411500, ORGLA03G0411600, ORGLA03G0411800, ORGLA03G0412100, ORGLA03G0412200, ORGLA03G0412300, ORGLA03G0412400,
ORGLA03G0412600, ORGLA03G0412800, ORGLA03G0413000, ORGLA03G0413100, ORGLA03G0413300, ORGLA03G0413700, ORGLA03G0413900, ORGLA03G0414300, ORGLA03G0414500, ORGLA03G0414600, ORGLA03G0415000, ORGLA03G0415500, ORGLA03G0415600, ORGLA03G0416200, ORGLA03G0416300, ORGLA03G0416600, ORGLA03G0416700, ORGLA03G0417100, ORGLA03G0417300, ORGLA03G0417400, ORGLA04G0000100, ORGLA04G0000400, ORGLA04G0000800, ORGLA04G0000900, ORGLA04G0001000,
ORGLA04G0001100, ORGLA04G0001300, ORGLA04G0001400, ORGLA04G0001500, ORGLA04G0002000, ORGLA04G0002500, ORGLA04G0002600, ORGLA04G0003300, ORGLA04G0003400, ORGLA04G0003600, ORGLA04G0004100, ORGLA04G0004200, ORGLA04G0004500, ORGLA04G0004900, ORGLA04G0005000, ORGLA04G0005100, ORGLA04G0005200, ORGLA04G0005300, ORGLA04G0005500, ORGLA04G0005800, ORGLA04G0005900, ORGLA04G0006000, ORGLA04G0006100, ORGLA04G0006200, ORGLA04G0006300,
ORGLA04G0006500, ORGLA04G0006600, ORGLA04G0006700, ORGLA04G0006900, ORGLA04G0007000, ORGLA04G0007200, ORGLA04G0007300, ORGLA04G0007400, ORGLA04G0007500, ORGLA04G0007600, ORGLA04G0007700, ORGLA04G0008000, ORGLA04G0008200, ORGLA04G0009200, ORGLA04G0009600, ORGLA04G0009900, ORGLA04G0010300, ORGLA04G0010500, ORGLA04G0010600, ORGLA04G0010800, ORGLA04G0011200, ORGLA04G0011300, ORGLA04G0011400, ORGLA04G0011500, ORGLA04G0011900,
ORGLA04G0012000, ORGLA04G0012300, ORGLA04G0012400, ORGLA04G0012700, ORGLA04G0012900, ORGLA04G0013000, ORGLA04G0013100, ORGLA04G0013500, ORGLA04G0014400, ORGLA04G0014500, ORGLA04G0014700, ORGLA04G0015300, ORGLA04G0015400, ORGLA04G0015600, ORGLA04G0015800, ORGLA04G0016000, ORGLA04G0016100, ORGLA04G0016600, ORGLA04G0016700, ORGLA04G0017000, ORGLA04G0017200, ORGLA04G0017600, ORGLA04G0017700, ORGLA04G0018100, ORGLA04G0018500,
ORGLA04G0018600, ORGLA04G0018700, ORGLA04G0018900, ORGLA04G0019200, ORGLA04G0019400, ORGLA04G0019600, ORGLA04G0019700, ORGLA04G0019800, ORGLA04G0020100, ORGLA04G0021100, ORGLA04G0021200, ORGLA04G0021300, ORGLA04G0021600, ORGLA04G0021700, ORGLA04G0021800, ORGLA04G0022100, ORGLA04G0022200, ORGLA04G0022300, ORGLA04G0022600, ORGLA04G0022700, ORGLA04G0022800, ORGLA04G0023000, ORGLA04G0023200, ORGLA04G0023400, ORGLA04G0024200,
ORGLA04G0024600, ORGLA04G0025000, ORGLA04G0025600, ORGLA04G0026400, ORGLA04G0026500, ORGLA04G0027000, ORGLA04G0027100, ORGLA04G0027200, ORGLA04G0027400, ORGLA04G0027700, ORGLA04G0027800, ORGLA04G0028000, ORGLA04G0028600, ORGLA04G0029100, ORGLA04G0029400, ORGLA04G0030000, ORGLA04G0030300, ORGLA04G0030400, ORGLA04G0030600, ORGLA04G0030700, ORGLA04G0030900, ORGLA04G0031000, ORGLA04G0031400, ORGLA04G0031700, ORGLA04G0032000,
ORGLA04G0032100, ORGLA04G0032800, ORGLA04G0032900, ORGLA04G0033600, ORGLA04G0033800, ORGLA04G0033900, ORGLA04G0034000, ORGLA04G0034100, ORGLA04G0034200, ORGLA04G0034400, ORGLA04G0034800, ORGLA04G0034900, ORGLA04G0035000, ORGLA04G0035400, ORGLA04G0035500, ORGLA04G0036400, ORGLA04G0037200, ORGLA04G0037300, ORGLA04G0037700, ORGLA04G0037900, ORGLA04G0038000, ORGLA04G0038200, ORGLA04G0038300, ORGLA04G0038600, ORGLA04G0038800,
ORGLA04G0038900, ORGLA04G0039000, ORGLA04G0039100, ORGLA04G0039300, ORGLA04G0039400, ORGLA04G0039600, ORGLA04G0039900, ORGLA04G0040200, ORGLA04G0040600, ORGLA04G0040700, ORGLA04G0041100, ORGLA04G0041200, ORGLA04G0041300, ORGLA04G0041500, ORGLA04G0041600, ORGLA04G0041700, ORGLA04G0041800, ORGLA04G0042300, ORGLA04G0042400, ORGLA04G0042500, ORGLA04G0042600, ORGLA04G0042700, ORGLA04G0042800, ORGLA04G0043000, ORGLA04G0043100
